L-arabinose degradation via L-ribulose in Anditalea andensis

Class: Carbohydrate degradation. Proteins placed by automatic annotation (unreviewed entries).

Sub-pathway: D-xylulose 5-phosphate from L-arabinose (bacterial route)
Step 1 of 3: L-arabinose isomerase (EC 5.3.1.4). Genes: araA (EL17_06735, A0A074LKQ5)
  beta-L-arabinopyranose = L-ribulose [RHEA:14821]
Step 2 of 3: ribulokinase (EC 2.7.1.16). Genes: araB (EL17_06785, A0A074LKR8)
  L-ribulose + ATP = L-ribulose 5-phosphate + ADP + H(+) [RHEA:22072]
  D-ribulose + ATP = D-ribulose 5-phosphate + ADP + H(+) [RHEA:17601]
